A KEGG organism pathway
Organism: Desulfovibrio desulfuricans ATCC 27774 (Prokaryotes > Bacteria > Thermodesulfobacteriota > Desulfovibrio)
Genes are placed on KEGG's reference pathway by orthology. The organism may not use every step.

Reaction sequence 1:
(1) Acetyl-CoA <=> Acetyl phosphate. Acetyl-CoA + Orthophosphate <=> CoA + Acetyl phosphate (R00230, EC 2.3.1.8). Catalysed by phosphate acetyltransferase: Ddes_0297.
(2) Acetyl phosphate <=> Acetate. ATP + Acetate <=> ADP + Acetyl phosphate (R00315, EC 2.7.2.1). Catalysed by acetate kinase: Ddes_0296.

Further reactions:
  L-Cysteate => Taurine. L-Cysteate <=> Taurine + CO2 (R01682, EC 4.1.1.15). Catalysed by glutamate decarboxylase: Ddes_0045.
  Sulfoacetaldehyde => Acetyl phosphate + Sulfite. Sulfoacetaldehyde + Orthophosphate <=> Acetyl phosphate + Sulfite (R05651, EC 2.3.3.15). Catalysed by sulfoacetaldehyde acetyltransferase: Ddes_0220.
  2-Hydroxyethanesulfonate => Acetaldehyde. 2-Hydroxyethanesulfonate <=> Acetaldehyde + Sulfite (R12763, EC 4.4.1.38). Catalysed by isethionate sulfite-lyase: Ddes_1436; isethionate sulfite-lyase activating enzyme: Ddes_1435.
  Taurine + Pyruvate <=> Sulfoacetaldehyde + L-Alanine (R05652, EC 2.6.1.77). Catalysed by taurine-pyruvate aminotransferase: Ddes_0218.
  3-Sulfino-L-alanine => Hypotaurine. 3-Sulfino-L-alanine <=> Hypotaurine + CO2 (R02466, EC 4.1.1.15). Catalysed by glutamate decarboxylase: Ddes_0045.

This pathway is Taurine and hypotaurine metabolism - Desulfovibrio desulfuricans ATCC 27774.
KEGG pathway dds00430
Class: Metabolism > Metabolism of other amino acids

Modules complete in this genome:
  Phosphate acetyltransferase-acetate kinase pathway, acetyl-CoA => acetate (M00579)
